One subsystem of EMBL GEMs Pseudothermotoga thermarum DSM 5069, a genome-scale metabolic model of Pseudothermotoga thermarum DSM 5069: 19 reactions and 24 genes.
The model file names no subsystems; reactions are grouped by the subsystem or pathway that their identifiers have in BiGG, VMH, KEGG or MetaCyc, so a group may be only a fragment of its pathway.

1. Enolase, EC 4.2.1.11
   D-Glycerate 2-phosphate <=> H2O + Phosphoenolpyruvate  (cytosol)
   Genes: WP_013931967.1

2. Pyruvate kinase, EC 2.7.1.40
   ADP + H+ + Phosphoenolpyruvate => ATP + Pyruvate  (cytosol)
   Genes: WP_013933129.1

3. L-lactate dehydrogenase, EC 1.1.1.27
   L-Lactate + NAD+ <=> H+ + NADH + Pyruvate  (cytosol)
   Genes: WP_013932780.1

4. Glycine-cleavage complex, EC 1.8.1.4
   NAD+ + Dihydrolipolprotein => H+ + NADH + Lipoylprotein  (cytosol)
   Genes: WP_013931740.1

5. Phosphoglycerate mutase, EC 5.4.2.12
   D-Glycerate 2-phosphate <=> 3-Phospho-D-glycerate  (cytosol)
   Genes: WP_013932577.1 or WP_013933128.1

6. Phosphoglycerate kinase, EC 2.7.2.3
   3-Phospho-D-glycerate + ATP <=> 3-Phospho-D-glyceroyl phosphate + ADP  (cytosol)
   Genes: WP_013931893.1

7. Glyceraldehyde-3-phosphate dehydrogenase, EC 1.2.1.59
   Glyceraldehyde 3-phosphate + NAD+ + Phosphate <=> 3-Phospho-D-glyceroyl phosphate + H+ + NADH  (cytosol)
   Genes: WP_083815649.1

8. Fructose 6-phosphate aldolase, EC 4.1.2
   D-Fructose 6-phosphate <=> Dihydroxyacetone + Glyceraldehyde 3-phosphate  (cytosol)

9. Fructose-bisphosphate aldolase, EC 4.1.2.13
   D-Fructose 1,6-bisphosphate <=> Dihydroxyacetone phosphate + Glyceraldehyde 3-phosphate  (cytosol)
   Genes: WP_013931361.1

10. Triose-phosphate isomerase, EC 5.3.1.1
   Dihydroxyacetone phosphate <=> Glyceraldehyde 3-phosphate  (cytosol)
   Genes: WP_013931893.1

11. Fructose-bisphosphatase, EC 3.1.3.11
   D-Fructose 1,6-bisphosphate + H2O => D-Fructose 6-phosphate + Phosphate  (cytosol)
   Genes: WP_013933106.1

12. Phosphofructokinase, EC 2.7.1.11
   ATP + D-Fructose 6-phosphate => ADP + D-Fructose 1,6-bisphosphate + H+  (cytosol)
   Genes: WP_013933130.1 or WP_013933143.1

13. Phosphofructokinase (ppi-dependent, EC 2.7.1.90
   D-Fructose 6-phosphate + Diphosphate => D-Fructose 1,6-bisphosphate + H+ + Phosphate  (cytosol)
   Genes: WP_013933138.1

14. Glucose-6-phosphate isomerase, EC 5.3.1.9
   D-Glucose 6-phosphate <=> D-Fructose 6-phosphate  (cytosol)
   Genes: WP_013931655.1

15. Glucose-6-phosphate phosphatase, EC 3.1.3.9
   D-Glucose 6-phosphate + H2O => D-Glucose + Phosphate  (cytosol)
   Genes: WP_013932550.1

16. Hexokinase (D-glucose:ATP), EC 2.7.1.2
   ATP + D-Glucose => ADP + D-Glucose 6-phosphate + H+  (cytosol)
   Genes: WP_013931465.1 or WP_013932020.1 or WP_013932685.1 or WP_013933056.1

17. Glycogen phosphorylase
   Glycogen + Phosphate => D-Glucose 1-phosphate  (cytosol)
   Genes: WP_013931760.1

18. Glucose-1-phosphate adenylyltransferase, EC 2.7.7.27
   ATP + D-Glucose 1-phosphate + H+ => ADPglucose + Diphosphate  (cytosol)
   Genes: WP_013932573.1 or WP_013932574.1

19. Glycogen synthase (ADPGlc), EC 2.4.1.21
   ADPglucose => ADP + Glycogen + H+  (cytosol)
   Genes: WP_013932871.1 or WP_013933165.1

Subsystem: Glycolysis / Gluconeogenesis